Metabolic network rhea_CAUVN of Caulobacter vibrioides (strain NA1000 / CB15N) (Caulobacter crescentus): one group of reactions.

- uroporphyrinogen decarboxylase: 4 CO2 + coproporphyrinogen III <=> 4 H(+) + uroporphyrinogen III [generic compartment 1]. Genes: hemE
- phosphomethylpyrimidine synthase: 5'-deoxyadenosine + 4-amino-2-methyl-5-(phosphooxymethyl)pyrimidine + 3 H(+) + formate + CO + L-methionine <=> 5-amino-1-(5-phospho-beta-D-ribosyl)imidazole + S-adenosyl-L-methionine [generic compartment 1]. Genes: thiC
- indole-3-glycerol-phosphate synthase: CO2 + (1S,2R)-1-C-(indol-3-yl)glycerol 3-phosphate + H2O <=> 1-(2-carboxyphenylamino)-1-deoxy-D-ribulose 5-phosphate + H(+) [generic compartment 1]. Genes: CCNA_01976
- orotidine-5'-phosphate decarboxylase: orotidine 5'-phosphate + H(+) <=> UMP + CO2 [generic compartment 1]. Genes: CCNA_00104
- aspartate 1-decarboxylase: L-aspartate + H(+) <=> CO2 + beta-alanine [generic compartment 1]. Genes: panD

Group: Lyases: carbon-carbon lyases (EC 4.1)
